EMBL GEMs Paenibacillus sanguinis 2301083 DSM 16941: Oxidative Phosphorylation
Organism: Paenibacillus sanguinis 2301083 DSM 16941
6 reactions and 15 genes.
The model file names no subsystems; reactions are grouped by the subsystem or pathway that their identifiers have in BiGG, VMH, KEGG or MetaCyc, so a group may be only a fragment of its pathway.

1. Calcium transport via ABC system (CA2abc), EC 3.6.3.8
   ATP [cytosol] + H2O [cytosol] + Calcium [extracellular space] => ADP [cytosol] + Calcium [cytosol] + H+ [cytosol] + Phosphate [cytosol]
   Genes: WP_018751712.1

2. Cytochrome oxidase bo3 (ubiquinol-8: 2.5 protons) (CYTBO3)
   2.5 H+ [cytosol] + 0.5 O2 [cytosol] + Ubiquinol-8 [cytosol] => H2O [cytosol] + Ubiquinone-8 [cytosol] + 2.5 H+ [extracellular space]

3. NADPH Quinone Reductase (Ubiquinone-8) (NADPHQR2)
   H+ + NADPH + Ubiquinone-8 => NADP+ + Ubiquinol-8  (cytosol)
   Genes: WP_018751922.1

4. NAD transhydrogenase (NADTRHD), EC 1.6.1.3
   NAD+ + NADPH => NADH + NADP+  (cytosol)
   Genes: WP_018749761.1

5. Nitrite Reductase (NADH) (NTRIR2x), EC 1.7.1.4
   5 H+ + 3 NADH + Nitrite => 2 H2O + 3 NAD+ + Ammonium  (cytosol)
   Genes: WP_018751551.1 and WP_018751552.1

6. Thioredoxin reductase (NADPH) (TRDR), EC 1.8.1.9
   H+ + NADPH + Oxidized thioredoxin => NADP+ + Reduced thioredoxin  (cytosol)
   Genes: WP_018750767.1 or WP_018751280.1 or WP_018751772.1 or WP_018752452.1 or WP_018752563.1 or WP_018753904.1 or WP_018754075.1 or WP_026263643.1 or (WP_018752121.1 and WP_018753904.1) or (WP_018752213.1 and WP_018753904.1) or (WP_018753904.1 and WP_026263643.1)

Genes: WP_018751712.1, WP_018751922.1, WP_018749761.1, WP_018751551.1, WP_018751552.1, WP_018750767.1, WP_018751280.1, WP_018751772.1, WP_018752452.1, WP_018752563.1, WP_018753904.1, WP_018754075.1, WP_026263643.1, WP_018752121.1, WP_018752213.1